Glutathione biosynthesis in Paramagnetospirillum magneticum AMB-1

Class: Sulfur metabolism. Proteins placed by automatic annotation (unreviewed entries).

Sub-pathway: glutathione from L-cysteine and L-glutamate
Step 2 of 2: glutathione synthase (EC 6.3.2.3). Genes: gshB (amb4506, Q2VYL5)
  gamma-L-glutamyl-L-cysteine + glycine + ATP = glutathione + ADP + phosphate + H(+) [RHEA:13557]
